Organism: Schrenkiella parvula
Source: MapMan bin assignment (PLAZA 5.0)

Genes assigned to this bin (2):
- Sp3g09290
- Sp6g12380

MapMan bin: Nucleotide metabolism > purines > extracellular ATP > adenine uptake transporter (AZG)
Identifier: 6.1.6.5
Parent bin: Nucleotide metabolism > purines > extracellular ATP
